A KEGG organism pathway
Organism: Zootermopsis nevadensis (dampwood termite) (Eukaryotes > Animals > Insects > other Insecta)
Derived from the reference map by orthology, which does not show that the pathway is active here.

Genes
  mtSSB (110834297): single-stranded DNA-binding protein, mitochondrial [K03111]
  Pms2 (110833225): mismatch repair endonuclease PMS2 isoform X1 [K10858]
  Mlh1 (110832217): DNA mismatch repair protein Mlh1 isoform X1 [K08734]
  Msh6 (110831875): DNA mismatch repair protein Msh6 isoform X1 [K08737]
  spel1 (110838930): DNA mismatch repair protein Msh2 isoform X1 [K08735]
  110836230: DNA mismatch repair protein Msh3-like isoform X1 [K08736]
  110827319: uncharacterized protein LOC110827319 isoform X1 [K08739]
  Gnf1 (110829725): replication factor C subunit 1 isoform X1 [K10754]
  RfC4 (110827428): replication factor C subunit 2 [K10755]
  110827278: replication factor C subunit 4 [K10755]
  RfC3 (110831206): replication factor C subunit 5 isoform X1 [K10756]
  RfC38 (110841512): replication factor C subunit 3 [K10756]
  PCNA (110837311): proliferating cell nuclear antigen [K04802]
  tos (110833372): exonuclease 1 isoform X1 [K10746; EC 3.1.-.-]
  RPA1 (110835820): replication protein A 70 kDa DNA-binding subunit [K07466]
  RPA2 (110836080): replication protein A 32 kDa subunit [K10739]
  110832858: replication protein A 14 kDa subunit-like [K10740]
  PolD1 (110838407): DNA polymerase delta catalytic subunit isoform X1 [K02327; EC 2.7.7.7]
  PolD2 (110834496): DNA polymerase delta subunit 2 [K02328]
  110832871: DNA polymerase delta subunit 3 isoform X1 [K03504]
  DNAlig1 (110828947): DNA ligase 1 isoform X1 [K10747; EC 6.5.1.1, 6.5.1.6, 6.5.1.7]

This pathway is Mismatch repair - Zootermopsis nevadensis (dampwood termite).
KEGG pathway zne03430
Class: Genetic Information Processing > Replication and repair

DNA mismatch repair (MMR) is a highly conserved biological pathway that plays a key role in maintaining genomic stability. MMR corrects DNA mismatches generated during DNA replication, thereby preventing mutations from becoming permanent in dividing cells. MMR also suppresses homologous recombination and was recently shown to play a role in DNA damage signaling. Defects in MMR are associated with genome-wide instability, predisposition to certain types of cancer including HNPCC, resistance to certain chemotherapeutic agents, and abnormalities in meiosis and sterility in mammalian systems. The Escherichia coli MMR pathway has been extensively studied and is well characterized. In E. coli, the mismatch-activated MutS-MutL-ATP complex licenses MutH to incise the nearest unmethylated GATC sequence. UvrD and an exonuclease generate a gap. This gap is filled by pol III and DNA ligase. The GATC sites are then methylated by Dam. Several human MMR proteins have been identified based on their homology to E. coli MMR proteins. These include human homologs of MutS and MutL. Although E. coli MutS and MutL proteins are homodimers, human MutS and MutL homologs are heterodimers. The role of hemimethylated dGATC sites as a signal for strand discrimination is not conserved from E. coli to human. Human MMR is presumed to be nick-directed in vivo, and is thought to discriminate daughter and template strands using a strand-specific nick.
